DUMP biosynthesis in Anabaena cylindrica PCC 7122

Class: Pyrimidine metabolism. Proteins placed by automatic annotation (unreviewed entries).

Sub-pathway: dUMP from dCTP (dUTP route)
Step 2 of 2: dUTP diphosphatase (EC 3.6.1.23). Genes: dut (Anacy_5613, K9ZNZ0)
  dUTP + H2O = dUMP + diphosphate + H(+) [RHEA:10248]
